One subsystem of AGORA2 Paenisporosarcina sp TG 14, a genome-scale metabolic model of Paenisporosarcina sp TG 14, version 2.01: 174 reactions and 31 genes (part 1 of 2).
Reactions are grouped by the subsystem they have in other AGORA2 strains.

1. 14-methyl-hexa-decanoyl-ACP[acyl-carrier-protein] transferase, EC 2.3.1.180
   14-methyl-hexa-decanoyl-ACP + Coenzyme A <-> acyl carrier protein + fa12coa,Anteiso-C17:0 CoA Anteisoheptadecanoyl-CoA  (cytoplasm)
   Genes: C406_RS0102655 or C406_RS0111765

2. 2-methylbutanoyl-CoA[acyl-carrier-protein] transferase, EC 2.3.1.180
   2-methylbutanoyl-CoA(4-) + acyl carrier protein <-> 2-methylbutanoyl-ACP,2-methylbutyryl-ACP + Coenzyme A  (cytoplasm)
   Genes: C406_RS0111765 or C406_RS0102655

3. 12-methyl-tetra-decanoyl-ACP[acyl-carrier-protein] transferase, EC 2.3.1.180
   12-methyl-tetra-decanoyl-ACP + Coenzyme A <-> acyl carrier protein + fa4coa,Anteiso-C15:0 CoA Anteisopentadecanoyl-CoA  (cytoplasm)
   Genes: C406_RS0111765 or C406_RS0102655

4. 2-methylpropionyl-CoA[acyl-carrier-protein] transferase, EC 2.3.1.180
   acyl carrier protein + isobutyryl-CoA(4-) <-> 2-methylpropionyl-ACP,isobutyryl-ACP + Coenzyme A  (cytoplasm)
   Genes: C406_RS0102655 or C406_RS0111765

5. 14-methyl-pentadecanoyl-ACP[acyl-carrier-protein] transferase, EC 2.3.1.180
   14-methyl-pentadecanoyl-ACP + Coenzyme A <-> acyl carrier protein + fa6coa,Iso-C16:0 CoA Isohexadecanoyl-CoA  (cytoplasm)
   Genes: C406_RS0111765 or C406_RS0102655

6. 15-methyl-hexa-decanoyl-ACP[acyl-carrier-protein] transferase, EC 2.3.1.180
   15-methyl-hexa-decanoyl-ACP + Coenzyme A <-> acyl carrier protein + fa11coa, Iso-C17:0 CoA Isoheptadecanoyl-CoA  (cytoplasm)
   Genes: C406_RS0111765 or C406_RS0102655

7. 13-methyl-tetra-decanoyl-ACP[acyl-carrier-protein] transferase, EC 2.3.1.180
   13-methyl-tetra-decanoyl-ACP + Coenzyme A <-> acyl carrier protein + fa3coa,Iso-C15:0 CoA Isopentadecanoyl-CoA  (cytoplasm)
   Genes: C406_RS0111765 or C406_RS0102655

8. 12-methyl-tridecanoyl-ACP[acyl-carrier-protein] transferase, EC 2.3.1.180
   12-methyl-tridecanoyl-ACP + Coenzyme A <-> acyl carrier protein + fa1coa,Iso-C14:0 CoA Isotetradecanoyl-CoA  (cytoplasm)
   Genes: C406_RS0111765 or C406_RS0102655

9. 3-methylbutanoyl-CoA[acyl-carrier-protein] transferase, EC 2.3.1.180
   acyl carrier protein + Isovaleryl-CoA <-> 3-methylbutanoyl-ACP,isovaleryl-ACP + Coenzyme A  (cytoplasm)
   Genes: C406_RS0111765 or C406_RS0102655

10. hexadecanoyl-ACP[acyl-carrier-protein] transferase, EC 2.3.1.180
   Coenzyme A + Palmitoyl-ACP (n-C16:0ACP) <-> acyl carrier protein + Palmitoyl-CoA (n-C16:0CoA)  (cytoplasm)
   Genes: C406_RS0102655 or C406_RS0111765

11. stearyl-ACP[acyl-carrier-protein] transferase, EC 2.3.1.180
   Coenzyme A + Octadecanoyl-ACP (n-C18:0ACP) <-> acyl carrier protein + Stearoyl-CoA (n-C18:0CoA)  (cytoplasm)
   Genes: C406_RS0111765 or C406_RS0102655

12. tetradecanoyl-ACP[acyl-carrier-protein] transferase, EC 2.3.1.180
   Coenzyme A + Myristoyl-ACP (n-C14:0ACP) <-> acyl carrier protein + Tetradecanoyl-CoA (n-C14:0CoA)  (cytoplasm)
   Genes: C406_RS0111765 or C406_RS0102655

13. myristoyl-1-acylglycerol-3-phosphate O-acyltransferase, EC 2.3.1.51
   1-tetradecanoyl-sn-glycerol 3-phosphate + Tetradecanoyl-CoA (n-C14:0CoA) -> Coenzyme A + 1,2-ditetradecanoyl-sn-glycerol 3-phosphate  (cytoplasm)
   Genes: C406_RS0109440

14. CDP-diacylglycerol synthetase (n-C14:0), EC 2.7.7.41
   CTP + proton + 1,2-ditetradecanoyl-sn-glycerol 3-phosphate -> CDP-1,2-ditetradecanoylglycerol + Diphosphate  (cytoplasm)
   Genes: C406_RS0111915

15. Phosphatidylglycerol synthase (n-C14:0), EC 2.7.8.5
   CDP-1,2-ditetradecanoylglycerol + Glycerol 3-phosphate -> CMP + proton + Phosphatidylglycerophosphate (ditetradecanoyl, n-C14:0)  (cytoplasm)
   Genes: C406_RS0109285 or C406_RS0112090

16. Phosphatidylserine syntase (n-C14:0), EC 2.7.8.8
   CDP-1,2-ditetradecanoylglycerol + L-serine -> CMP + proton + phosphatidylserine (ditetradecanoyl, n-C14:0)  (cytoplasm)
   Genes: C406_RS0108450 or C406_RS0102830

17. Phosphatidylserine decarboxylase (n-C14:0), EC 4.1.1.65
   proton + phosphatidylserine (ditetradecanoyl, n-C14:0) -> Carbon dioxide + phosphatidylethanolamine (ditetradecanoyl, n-C14:0)  (cytoplasm)
   Genes: C406_RS0108445

18. stearoyl-1-acylglycerol-3-phosphate O-acyltransferase, EC 2.3.1.51
   1-octadecanoyl-sn-glycerol 3-phosphate + Stearoyl-CoA (n-C18:0CoA) -> Coenzyme A + 1,2-dioctadecanoyl-sn-glycerol 3-phosphate  (cytoplasm)
   Genes: C406_RS0109440

19. CDP-diacylglycerol synthetase (n-C18:0), EC 2.7.7.41
   CTP + proton + 1,2-dioctadecanoyl-sn-glycerol 3-phosphate -> CDP-1,2-dioctadecanoylglycerol + Diphosphate  (cytoplasm)
   Genes: C406_RS0111915

20. Phosphatidylglycerol synthase (n-C18:0), EC 2.7.8.5
   CDP-1,2-dioctadecanoylglycerol + Glycerol 3-phosphate -> CMP + proton + Phosphatidylglycerophosphate (dioctadecanoyl, n-C18:0)  (cytoplasm)
   Genes: C406_RS0109285 or C406_RS0112090

21. phosphatidylglycerol phosphate phosphatase (n-C18:0), EC 3.1.3.27
   Water + Phosphatidylglycerophosphate (dioctadecanoyl, n-C18:0) -> Phosphatidylglycerol (dioctadecanoyl, n-C18:0) + hydrogenphosphate  (cytoplasm)

22. stearoyl-cardiolipin synthase, EC 2.7.8.-
   2 Phosphatidylglycerol (dioctadecanoyl, n-C18:0) <-> cardiolipin (tetraoctadecanoyl, n-C18:0) + Glycerol  (cytoplasm)
   Genes: C406_RS0111330

23. myristoyl-cardiolipin synthase, EC 2.7.8.-
   2 Phosphatidylglycerol (ditetradecanoyl, n-C14:0) <-> cardiolipin (tetratetradecanoyl, n-C14:0) + Glycerol  (cytoplasm)
   Genes: C406_RS0111330

24. palmitoyl-cardiolipin synthase, EC 2.7.8.-
   2 Phosphatidylglycerol (dihexadecanoyl, n-C16:0) <-> cardiolipin (tetrahexadecanoyl, n-C16:0) + Glycerol  (cytoplasm)
   Genes: C406_RS0111330

25. anteisopentadecanoyl-cardiolipin synthase, EC 2.7.8.-
   2 Phosphatidylglycerol (12-methyl-tetradecanoyl, anteiso-C15) <-> cardiolipin (12-methyl-tetradecanoyl, anteiso-C15) + Glycerol  (cytoplasm)
   Genes: C406_RS0111330

26. anteisoheptadecanoyl-cardiolipin synthase, EC 2.7.8.-
   2 Phosphatidylglycerol (14-methyl-hexadecanoyl, anteiso-C17) <-> cardiolipin (14-methyl-hexadecanoyl, anteiso-C17) + Glycerol  (cytoplasm)
   Genes: C406_RS0111330

27. isotetradecanoyl-cardiolipin synthase, EC 2.7.8.-
   2 Phosphatidylglycerol (12-methyltridecanoyl, iso-C14) <-> cardiolipin (12-methyl-tridecanoyl, iso-C14) + Glycerol  (cytoplasm)
   Genes: C406_RS0111330

28. isopentadecanoyl-cardiolipin synthase, EC 2.7.8.-
   2 Phosphatidylglycerol (13-methyltetradecanoyl, iso-C15) <-> cardiolipin (13-methyl-tetradecanoyl, iso-C15) + Glycerol  (cytoplasm)
   Genes: C406_RS0111330

29. isohexadecanoyl-cardiolipin synthase, EC 2.7.8.-
   2 Phosphatidylglycerol (14-methylpentadecanoyl, iso-C16) <-> cardiolipin (14-methyl-pentadecanoyl, iso-C16) + Glycerol  (cytoplasm)
   Genes: C406_RS0111330

30. isoheptadecanoyl-cardiolipin synthase, EC 2.7.8.-
   2 Phosphatidylglycerol (15-methyl-hexadecanoyl, iso-C17) <-> cardiolipin (15-methyl-hexadecanoyl, iso-C17) + Glycerol  (cytoplasm)
   Genes: C406_RS0111330

31. Glycerol dehydrogenase, EC 1.1.1.6
   Glycerol + Nicotinamide adenine dinucleotide -> glycerone + proton + Nicotinamide adenine dinucleotide - reduced  (cytoplasm)
   Genes: C406_RS0117585

32. Glycerol Kinase, EC 2.7.1.30
   ATP + Glycerol -> ADP + Glycerol 3-phosphate + proton  (cytoplasm)
   Genes: C406_RS0114625

33. glycerol-3-phosphate acyltransferase (C12:0), EC 2.3.1.15
   Dodecanoyl-ACP (n-C12:0ACP) + Glycerol 3-phosphate -> 1-acyl-sn-glycerol 3-phosphate(2-) + acyl carrier protein  (cytoplasm)
   Genes: C406_RS0111760 and (C406_RS0114795 or C406_RS0116640 or C406_RS0104780)

34. 1-tetradecanoyl-sn-glycerol 3-phosphate O-acyltransferase (n-C12:0), EC 2.3.1.51
   1-acyl-sn-glycerol 3-phosphate(2-) + Dodecanoyl-ACP (n-C12:0ACP) -> acyl carrier protein + 1,2-didodecanoyl-sn-glycerol 3-phosphate  (cytoplasm)
   Genes: C406_RS0109440

35. CDP-diacylglycerol synthetase (n-C12:0), EC 2.7.7.41
   CTP + proton + 1,2-didodecanoyl-sn-glycerol 3-phosphate -> CDP-1,2-didodecanoylglycerol + Diphosphate  (cytoplasm)
   Genes: C406_RS0111915

36. Phosphatidylglycerol synthase (n-C12:0), EC 2.7.8.5
   CDP-1,2-didodecanoylglycerol + Glycerol 3-phosphate -> CMP + proton + Phosphatidylglycerophosphate (didodecanoyl, n-C12:0)  (cytoplasm)
   Genes: C406_RS0112090 or C406_RS0109285

37. Phosphatidylserine syntase (n-C12:0), EC 2.7.8.8
   CDP-1,2-didodecanoylglycerol + L-serine -> CMP + proton + phosphatidylserine (didodecanoyl, n-C12:0)  (cytoplasm)
   Genes: C406_RS0108450 or C406_RS0102830

38. Phosphatidylserine decarboxylase (n-C12:0), EC 4.1.1.65
   proton + phosphatidylserine (didodecanoyl, n-C12:0) -> Carbon dioxide + phosphatidylethanolamine (didodecanoyl, n-C12:0)  (cytoplasm)
   Genes: C406_RS0108445

39. Lysophospholipase L1 (2-acylglycerophosphotidate, n-C12:0), EC 3.1.1.5
   1-acyl-sn-glycerol 3-phosphate(2-) + Water -> laurate + Glycerol 3-phosphate + proton  (cytoplasm)
   Genes: C406_RS0107475 or C406_RS0109745

40. glycerol-3-phosphate acyltransferase (C14:0), EC 2.3.1.15
   Glycerol 3-phosphate + Myristoyl-ACP (n-C14:0ACP) -> 1-tetradecanoyl-sn-glycerol 3-phosphate + acyl carrier protein  (cytoplasm)
   Genes: (C406_RS0104780 or C406_RS0116640 or C406_RS0114795) and C406_RS0111760

41. 1-tetradecanoyl-sn-glycerol 3-phosphate O-acyltransferase (n-C14:0), EC 2.3.1.51
   1-tetradecanoyl-sn-glycerol 3-phosphate + Myristoyl-ACP (n-C14:0ACP) -> acyl carrier protein + 1,2-ditetradecanoyl-sn-glycerol 3-phosphate  (cytoplasm)
   Genes: C406_RS0109440

42. Lysophospholipase L1 (2-acylglycerophosphotidate, n-C14:0), EC 3.1.1.5
   1-tetradecanoyl-sn-glycerol 3-phosphate + Water -> Glycerol 3-phosphate + proton + tetradecanoate (n-C14:0)  (cytoplasm)
   Genes: C406_RS0109745 or C406_RS0107475

43. glycerol-3-phosphate acyltransferase (C14:1), EC 2.3.1.15
   Glycerol 3-phosphate + cis-tetradec-7-enoyl-[acyl-carrier protein] (n-C14:1) -> 1-tetradec-7-enoyl-sn-glycerol 3-phosphate + acyl carrier protein  (cytoplasm)
   Genes: (C406_RS0104780 or C406_RS0116640 or C406_RS0114795) and C406_RS0111760

44. 1-tetradec-7-enoyl-sn-glycerol 3-phosphate O-acyltransferase (n-C14:1), EC 2.3.1.51
   1-tetradec-7-enoyl-sn-glycerol 3-phosphate + cis-tetradec-7-enoyl-[acyl-carrier protein] (n-C14:1) -> acyl carrier protein + 1,2-ditetradec-7-enoyl-sn-glycerol 3-phosphate  (cytoplasm)
   Genes: C406_RS0109440

45. CDP-diacylglycerol synthetase (n-C14:1), EC 2.7.7.41
   CTP + proton + 1,2-ditetradec-7-enoyl-sn-glycerol 3-phosphate -> CDP-1,2-ditetradec-7-enoylglycerol + Diphosphate  (cytoplasm)
   Genes: C406_RS0111915

46. Phosphatidylglycerol synthase (n-C14:1), EC 2.7.8.5
   CDP-1,2-ditetradec-7-enoylglycerol + Glycerol 3-phosphate -> CMP + proton + Phosphatidylglycerophosphate (ditetradec-7-enoyl, n-C14:1)  (cytoplasm)
   Genes: C406_RS0112090 or C406_RS0109285

47. Phosphatidylserine syntase (n-C14:1), EC 2.7.8.8
   CDP-1,2-ditetradec-7-enoylglycerol + L-serine -> CMP + proton + phosphatidylserine (ditetradec-7-enoyl, n-C14:1)  (cytoplasm)
   Genes: C406_RS0108450 or C406_RS0102830

48. Phosphatidylserine decarboxylase (n-C14:1), EC 4.1.1.65
   proton + phosphatidylserine (ditetradec-7-enoyl, n-C14:1) -> Carbon dioxide + phosphatidylethanolamine (ditetradec-7-enoyl, n-C14:1)  (cytoplasm)
   Genes: C406_RS0108445

49. Lysophospholipase L1 (2-acylglycerophosphotidate, n-C14:1), EC 3.1.1.5
   1-tetradec-7-enoyl-sn-glycerol 3-phosphate + Water -> Glycerol 3-phosphate + proton + tetradecenoate (n-C14:1)  (cytoplasm)
   Genes: C406_RS0109745 or C406_RS0107475

50. glycerol-3-phosphate acyltransferase (C16:0), EC 2.3.1.15
   Glycerol 3-phosphate + Palmitoyl-ACP (n-C16:0ACP) -> 1-hexadecanoyl-sn-glycerol 3-phosphate + acyl carrier protein  (cytoplasm)
   Genes: C406_RS0111760 and (C406_RS0116640 or C406_RS0114795 or C406_RS0104780)

51. palmitoyl-1-acylglycerol-3-phosphate O-acyltransferase, EC 2.3.1.51
   1-hexadecanoyl-sn-glycerol 3-phosphate + Palmitoyl-CoA (n-C16:0CoA) -> Coenzyme A + 1,2-dihexadecanoyl-sn-glycerol 3-phosphate  (cytoplasm)
   Genes: C406_RS0109440

52. CDP-diacylglycerol synthetase (n-C16:0), EC 2.7.7.41
   CTP + proton + 1,2-dihexadecanoyl-sn-glycerol 3-phosphate -> CDP-1,2-dihexadecanoylglycerol + Diphosphate  (cytoplasm)
   Genes: C406_RS0111915

53. Phosphatidylglycerol synthase (n-C16:0), EC 2.7.8.5
   CDP-1,2-dihexadecanoylglycerol + Glycerol 3-phosphate -> CMP + proton + Phosphatidylglycerophosphate (dihexadecanoyl, n-C16:0)  (cytoplasm)
   Genes: C406_RS0109285 or C406_RS0112090

54. Phosphatidylserine syntase (n-C16:0), EC 2.7.8.8
   CDP-1,2-dihexadecanoylglycerol + L-serine -> CMP + proton + phosphatidylserine (dihexadecanoyl, n-C16:0)  (cytoplasm)
   Genes: C406_RS0102830 or C406_RS0108450

55. Phosphatidylserine decarboxylase (n-C16:0), EC 4.1.1.65
   proton + phosphatidylserine (dihexadecanoyl, n-C16:0) -> Carbon dioxide + phosphatidylethanolamine (dihexadecanoyl, n-C16:0)  (cytoplasm)
   Genes: C406_RS0108445

56. 1-hexadecanoyl-sn-glycerol 3-phosphate O-acyltransferase (n-C16:0), EC 2.3.1.51
   1-hexadecanoyl-sn-glycerol 3-phosphate + Palmitoyl-ACP (n-C16:0ACP) -> acyl carrier protein + 1,2-dihexadecanoyl-sn-glycerol 3-phosphate  (cytoplasm)
   Genes: C406_RS0109440

57. Lysophospholipase L1 (2-acylglycerophosphotidate, n-C16:0), EC 3.1.1.5
   1-hexadecanoyl-sn-glycerol 3-phosphate + Water -> Glycerol 3-phosphate + proton + Hexadecanoate (n-C16:0)  (cytoplasm)
   Genes: C406_RS0107475 or C406_RS0109745

58. glycerol-3-phosphate acyltransferase (C16:1), EC 2.3.1.15
   Glycerol 3-phosphate + cis-hexadec-9-enoyl-[acyl-carrier protein] (n-C16:1) -> 1-hexadec-9-enoyl-sn-glycerol 3-phosphate + acyl carrier protein  (cytoplasm)
   Genes: (C406_RS0104780 or C406_RS0114795 or C406_RS0116640) and C406_RS0111760

59. 1-hexadec-7-enoyl-sn-glycerol 3-phosphate O-acyltransferase (n-C16:1), EC 2.3.1.51
   1-hexadec-9-enoyl-sn-glycerol 3-phosphate + cis-hexadec-9-enoyl-[acyl-carrier protein] (n-C16:1) -> acyl carrier protein + 1,2-dihexadec-9-enoyl-sn-glycerol 3-phosphate  (cytoplasm)
   Genes: C406_RS0109440

60. CDP-diacylglycerol synthetase (n-C16:1), EC 2.7.7.41
   CTP + proton + 1,2-dihexadec-9-enoyl-sn-glycerol 3-phosphate -> CDP-1,2-dihexadec-9-enoylglycerol + Diphosphate  (cytoplasm)
   Genes: C406_RS0111915

61. Phosphatidylglycerol synthase (n-C16:1), EC 2.7.8.5
   CDP-1,2-dihexadec-9-enoylglycerol + Glycerol 3-phosphate -> CMP + proton + Phosphatidylglycerophosphate (dihexadec-9-enoyl, n-C16:1)  (cytoplasm)
   Genes: C406_RS0109285 or C406_RS0112090

62. Phosphatidylserine syntase (n-C16:1), EC 2.7.8.8
   CDP-1,2-dihexadec-9-enoylglycerol + L-serine -> CMP + proton + phosphatidylserine (dihexadec-9-enoyl, n-C16:1)  (cytoplasm)
   Genes: C406_RS0108450 or C406_RS0102830

63. Phosphatidylserine decarboxylase (n-C16:1), EC 4.1.1.65
   proton + phosphatidylserine (dihexadec-9-enoyl, n-C16:1) -> Carbon dioxide + phosphatidylethanolamine (dihexadec-9enoyl, n-C16:1)  (cytoplasm)
   Genes: C406_RS0108445

64. Lysophospholipase L1 (2-acylglycerophosphotidate, n-C16:1), EC 3.1.1.5
   1-hexadec-9-enoyl-sn-glycerol 3-phosphate + Water -> Glycerol 3-phosphate + proton + Hexadecenoate (n-C16:1)  (cytoplasm)
   Genes: C406_RS0107475 or C406_RS0109745

65. glycerol-3-phosphate acyltransferase (C18:0), EC 2.3.1.15
   Glycerol 3-phosphate + Octadecanoyl-ACP (n-C18:0ACP) -> 1-octadecanoyl-sn-glycerol 3-phosphate + acyl carrier protein  (cytoplasm)
   Genes: C406_RS0111760 and (C406_RS0104780 or C406_RS0116640 or C406_RS0114795)

66. 1-octadecanoyl-sn-glycerol 3-phosphate O-acyltransferase (n-C18:0), EC 2.3.1.51
   1-octadecanoyl-sn-glycerol 3-phosphate + Octadecanoyl-ACP (n-C18:0ACP) -> acyl carrier protein + 1,2-dioctadecanoyl-sn-glycerol 3-phosphate  (cytoplasm)
   Genes: C406_RS0109440

67. Lysophospholipase L1 (2-acylglycerophosphotidate, n-C18:0), EC 3.1.1.5
   1-octadecanoyl-sn-glycerol 3-phosphate + Water -> Glycerol 3-phosphate + proton + octadecanoate (n-C18:0)  (cytoplasm)
   Genes: C406_RS0109745 or C406_RS0107475

68. glycerol-3-phosphate acyltransferase (C18:1), EC 2.3.1.15
   Glycerol 3-phosphate + cis-octadec-11-enoyl-[acyl-carrier protein] (n-C18:1) -> 1-octadec-11-enoyl-sn-glycerol 3-phosphate + acyl carrier protein  (cytoplasm)
   Genes: (C406_RS0116640 or C406_RS0114795 or C406_RS0104780) and C406_RS0111760

69. 1-octadec-7-enoyl-sn-glycerol 3-phosphate O-acyltransferase (n-C18:1), EC 2.3.1.51
   1-octadec-11-enoyl-sn-glycerol 3-phosphate + cis-octadec-11-enoyl-[acyl-carrier protein] (n-C18:1) -> acyl carrier protein + 1,2-dioctadec-11-enoyl-sn-glycerol 3-phosphate  (cytoplasm)
   Genes: C406_RS0109440

70. CDP-diacylglycerol synthetase (n-C18:1), EC 2.7.7.41
   CTP + proton + 1,2-dioctadec-11-enoyl-sn-glycerol 3-phosphate -> CDP-1,2-dioctadec-11-enoylglycerol + Diphosphate  (cytoplasm)
   Genes: C406_RS0111915

71. Phosphatidylglycerol synthase (n-C18:1), EC 2.7.8.5
   CDP-1,2-dioctadec-11-enoylglycerol + Glycerol 3-phosphate -> CMP + proton + Phosphatidylglycerophosphate (dioctadec-11-enoyl, n-C18:1)  (cytoplasm)
   Genes: C406_RS0112090 or C406_RS0109285

72. Phosphatidylserine syntase (n-C18:1), EC 2.7.8.8
   CDP-1,2-dioctadec-11-enoylglycerol + L-serine -> CMP + proton + phosphatidylserine (dioctadec-11-enoyl, n-C18:1)  (cytoplasm)
   Genes: C406_RS0108450 or C406_RS0102830

73. Phosphatidylserine decarboxylase (n-C18:1), EC 4.1.1.65
   proton + phosphatidylserine (dioctadec-11-enoyl, n-C18:1) -> Carbon dioxide + phosphatidylethanolamine (dioctadec-11-enoyl, n-C18:1)  (cytoplasm)
   Genes: C406_RS0108445

74. Lysophospholipase L1 (2-acylglycerophosphotidate, n-C18:1), EC 3.1.1.5
   1-octadec-11-enoyl-sn-glycerol 3-phosphate + Water -> Glycerol 3-phosphate + proton + octadecenoate (n-C18:1)  (cytoplasm)
   Genes: C406_RS0109745 or C406_RS0107475

75. anteisopentadecanoyl-glycerol-3-phosphate O-acyltransferase, EC 2.3.1.15
   fa4coa,Anteiso-C15:0 CoA Anteisopentadecanoyl-CoA + Glycerol 3-phosphate + proton -> 1-anteisopentadecanoyl-sn-glycerol 3-phosphate (12-methyl-tetradecanoyl, anteiso-C15) + Coenzyme A  (cytoplasm)
   Genes: (C406_RS0104780 or C406_RS0114795 or C406_RS0116640) and C406_RS0111760

76. anteisopentadecanoyl-1-acylglycerol-3-phosphate O-acyltransferase, EC 2.3.1.51
   1-anteisopentadecanoyl-sn-glycerol 3-phosphate (12-methyl-tetradecanoyl, anteiso-C15) + fa4coa,Anteiso-C15:0 CoA Anteisopentadecanoyl-CoA -> Coenzyme A + proton + 1,2-dianteisopentadecanoyl-sn-glycerol 3-phosphate (12-methyl-tetradecanoyl, anteiso-C15)  (cytoplasm)
   Genes: C406_RS0109440

77. anteisopentadecanoyl-phosphatidate cytidylyltransferase, EC 2.7.7.41
   CTP + proton + 1,2-dianteisopentadecanoyl-sn-glycerol 3-phosphate (12-methyl-tetradecanoyl, anteiso-C15) -> CDP-1,2-dianteisopentadecanoylglycerol (12-methyl-tetradecanoyl, anteiso-C15) + Diphosphate  (cytoplasm)
   Genes: C406_RS0111915

78. anteisopentadecanoyl-CDPdiacylglycerolsn-glycerol-3-phosphate 3-phosphatidyltransferase, EC 2.7.8.5
   CDP-1,2-dianteisopentadecanoylglycerol (12-methyl-tetradecanoyl, anteiso-C15) + Glycerol 3-phosphate -> CMP + proton + Phosphatidylglycerophosphate (12-methyl-tetradecanoyl, anteiso-C15)  (cytoplasm)
   Genes: C406_RS0109285 or C406_RS0112090

79. anteisopentadecanoyl-CDPdiacylglycerol-serine O-phosphatidyltransferase, EC 2.7.8.8
   CDP-1,2-dianteisopentadecanoylglycerol (12-methyl-tetradecanoyl, anteiso-C15) + L-serine -> CMP + proton + Phosphatidylserine (12-methyl-tetradecanoyl, anteiso-C15)  (cytoplasm)
   Genes: C406_RS0102830 or C406_RS0108450

80. anteisopentadecanoyl-phosphatidylserine decarboxylase, EC 4.1.1.65
   proton + Phosphatidylserine (12-methyl-tetradecanoyl, anteiso-C15) -> Carbon dioxide + Phosphatidylethanolamine (12-methyl-tetradecanoyl, anteiso-C15)  (cytoplasm)
   Genes: C406_RS0108445

81. anteisoheptadecanoyl-glycerol-3-phosphate O-acyltransferase, EC 2.3.1.15
   fa12coa,Anteiso-C17:0 CoA Anteisoheptadecanoyl-CoA + Glycerol 3-phosphate -> 1-anteisoheptadecanoyl-sn-glycerol 3-phosphate (14-methyl-hexadecanoyl, anteiso-C17) + Coenzyme A  (cytoplasm)
   Genes: C406_RS0111760 and (C406_RS0116640 or C406_RS0114795 or C406_RS0104780)

82. anteisoheptadecanoyl-1-acylglycerol-3-phosphate O-acyltransferase, EC 2.3.1.51
   1-anteisoheptadecanoyl-sn-glycerol 3-phosphate (14-methyl-hexadecanoyl, anteiso-C17) + fa12coa,Anteiso-C17:0 CoA Anteisoheptadecanoyl-CoA -> Coenzyme A + 1,2-dianteisoheptadecanoyl-sn-glycerol 3-phosphate (14-methyl-hexadecanoyl, anteiso-C17)  (cytoplasm)
   Genes: C406_RS0109440

83. anteisoheptadecanoyl-phosphatidate cytidylyltransferase, EC 2.7.7.41
   CTP + proton + 1,2-dianteisoheptadecanoyl-sn-glycerol 3-phosphate (14-methyl-hexadecanoyl, anteiso-C17) -> CDP-1,2-dianteisoheptadecanoylglycerol (14-methyl-hexadecanoyl, anteiso-C17) + Diphosphate  (cytoplasm)
   Genes: C406_RS0111915

84. anteisoheptadecanoyl-CDPdiacylglycerolsn-glycerol-3-phosphate 3-phosphatidyltransferase, EC 2.7.8.5
   CDP-1,2-dianteisoheptadecanoylglycerol (14-methyl-hexadecanoyl, anteiso-C17) + Glycerol 3-phosphate -> CMP + proton + Phosphatidylglycerophosphate (14-methyl-hexadecanoyl, anteiso-C17)  (cytoplasm)
   Genes: C406_RS0112090 or C406_RS0109285

85. anteisoheptadecanoyl-Phosphatidylglycerophosphate phosphohydrolase, EC 3.1.3.27
   Water + Phosphatidylglycerophosphate (14-methyl-hexadecanoyl, anteiso-C17) -> Phosphatidylglycerol (14-methyl-hexadecanoyl, anteiso-C17) + hydrogenphosphate  (cytoplasm)

86. anteisoheptadecanoyl-CDPdiacylglycerol-serine O-phosphatidyltransferase, EC 2.7.8.8
   CDP-1,2-dianteisoheptadecanoylglycerol (14-methyl-hexadecanoyl, anteiso-C17) + L-serine -> CMP + proton + Phosphatidylserine (14-methyl-hexadecanoyl, anteiso-C17)  (cytoplasm)
   Genes: C406_RS0108450 or C406_RS0102830

87. anteisoheptadecanoyl-phosphatidylserine decarboxylase, EC 4.1.1.65
   proton + Phosphatidylserine (14-methyl-hexadecanoyl, anteiso-C17) -> Carbon dioxide + Phosphatidylethanolamine (14-methyl-hexadecanoyl, anteiso-C17)  (cytoplasm)
   Genes: C406_RS0108445

88. isotetradecanoyl-glycerol-3-phosphate O-acyltransferase, EC 2.3.1.15
   Glycerol 3-phosphate + proton + fa1coa,Iso-C14:0 CoA Isotetradecanoyl-CoA -> 1-isotetradecanoyl-sn-glycerol 3-phosphate (12-methyl-tridecanoyl, iso-C14) + Coenzyme A  (cytoplasm)
   Genes: (C406_RS0116640 or C406_RS0114795 or C406_RS0104780) and C406_RS0111760

89. isotetradecanoyl-1-acylglycerol-3-phosphate O-acyltransferase, EC 2.3.1.51
   1-isotetradecanoyl-sn-glycerol 3-phosphate (12-methyl-tridecanoyl, iso-C14) + fa1coa,Iso-C14:0 CoA Isotetradecanoyl-CoA -> Coenzyme A + proton + 1,2-diisotetradecanoyl-sn-glycerol 3-phosphate (12-methyl-tridecanoyl, iso-C14)  (cytoplasm)
   Genes: C406_RS0109440

Subsystem: Glycerophospholipid metabolism